Organism: Beta vulgaris

Inferred computationally, by protein orthology, from the curated rice pathway; names of forms and residue numbers follow that pathway's proteins.

Steps:

Step 1: Threonine to glycine formation
Reaction: L-Thr → Gly + CH3CHO
Location: cytosol
Catalyst: LOC104907682, L-allo-threonine aldolase activity (EC 4.1.2.49)
Where:
  L-Thr = L-threonine zwitterion
  Gly = glycine zwitterion
  CH3CHO = acetaldehyde

Members (1): LOC104907682

These steps make up the pathway: Threonine degradation
Plant Reactome R-BVU-1119271; GO: L-threonine catabolic process (GO:0006567)

Parent pathway: Amino acid catabolism